# RNA biosynthesis > RNA polymerase III-dependent transcription > TFIIIb transcription factor complex > component BRF1

Organism: Triticum turgidum
Source: MapMan bin assignment (PLAZA 5.0)

Genes assigned to this bin (5):
TRITD3Av1G031920 TRITD3Bv1G038970 TRITD1Av1G213700 TRITD5Bv1G132940 TRITD4Bv1G039090

Identifier: 15.4.3.1
Parent bin: RNA biosynthesis > RNA polymerase III-dependent transcription > TFIIIb transcription factor complex
